Putrescine degradation in Pipa carvalhoi

Class: Amine and polyamine degradation. Proteins placed by automatic annotation (unreviewed entries).

Sub-pathway: N-acetylputrescine from putrescine
Step 1 of 1: diamine N-acetyltransferase (EC 2.3.1.57). Genes: G5DYY7
  an alkane-alpha,omega-diamine + acetyl-CoA = an N-acetylalkane-alpha,omega-diamine + CoA + H(+) [RHEA:11116]
  spermidine + acetyl-CoA = N(1)-acetylspermidine + CoA + H(+) [RHEA:28150]
  spermine + acetyl-CoA = N(1)-acetylspermine + CoA + H(+) [RHEA:33099]
